Phosphatidylethanolamine biosynthesis in Bacteroides ovatus

Class: Phospholipid metabolism. Proteins placed by automatic annotation (unreviewed entries).

Sub-pathway: phosphatidylethanolamine from CDP-diacylglycerol
Step 2 of 2: phosphatidylserine decarboxylase (EC 4.1.1.65). Genes: psd (DW206_19125, A0A139LF25)
  a 1,2-diacyl-sn-glycero-3-phospho-L-serine + H(+) = a 1,2-diacyl-sn-glycero-3-phosphoethanolamine + CO2 [RHEA:20828]
